7,8-dihydroneopterin triphosphate biosynthesis in Bacteroides nordii CL02T12C05

Class: Cofactor biosynthesis. Proteins placed by automatic annotation (unreviewed entries).

Sub-pathway: 7,8-dihydroneopterin triphosphate from GTP
Step 1 of 1: GTP cyclohydrolase I (EC 3.5.4.16). Genes: folE (HMPREF1068_03624, I9RPS8)
  GTP + H2O = 7,8-dihydroneopterin 3'-triphosphate + formate + H(+) [RHEA:17473]
